Lipid metabolism > glycerolipid biosynthesis > diacylglycerol > phosphatidate phosphatase (LPP-beta)
Utricularia gibba, MapMan bin assignment (PLAZA 5.0)

Identifier: 5.2.2.2
Parent bin: Lipid metabolism > glycerolipid biosynthesis > diacylglycerol

Genes assigned to this bin (1):
- unitig_26.g9270
